Hydrogen sulfide biosynthesis in Metarhizium acridum CQMa 102

Class: Sulfur metabolism. Proteins placed by automatic annotation (unreviewed entries).

Sub-pathway: sulfite from sulfate
Step 1 of 3: sulfate adenylyltransferase (EC 2.7.7.4); adenylyl-sulfate kinase (EC 2.7.1.25). Genes: MET3 (MAC_05335, E9E637)
  sulfate + ATP + H(+) = adenosine 5'-phosphosulfate + diphosphate [RHEA:18133]
  adenosine 5'-phosphosulfate + ATP = 3'-phosphoadenylyl sulfate + ADP + H(+) [RHEA:24152]
